One subsystem of EMBL GEMs Sphingobium japonicum UT26S, a genome-scale metabolic model of Sphingobium japonicum UT26S: 31 reactions and 16 genes.
The model file names no subsystems; reactions are grouped by the subsystem or pathway that their identifiers have in BiGG, VMH, KEGG or MetaCyc, so a group may be only a fragment of its pathway.

reaction | equation | compartment | EC | gene rule | PMID
3,4DHBZt2 | 3,4-Dihydroxybenzoate [extracellular space] <=> 3,4-Dihydroxybenzoate [periplasm] | several | - | - | -
3-methylbutanoic acid transport via diffusion (extracellular to periplasm) | 3-Methylbutanoic acid [extracellular space] <=> 3-Methylbutanoic acid [periplasm] | several | - | SJA_RS13795 or WP_041386466.1 | -
4-hydroxybenzaldehyde transport via diffusion (extracellular to periplasm) | 4-Hydroxybenzaldehyde [extracellular space] <=> 4-Hydroxybenzaldehyde [periplasm] | several | - | SJA_RS13795 or WP_041386466.1 | -
4-Hydroxybenzoate transport (extracellular) | 4-Hydroxybenzoate [extracellular space] <=> 4-Hydroxybenzoate [periplasm] | several | - | SJA_RS13795 or WP_041386466.1 | -
Arsenate transporter (extracellular to periplasm) | Arsenate [extracellular space] <=> Arsenate [periplasm] | several | - | SJA_RS13795 or WP_041386466.1 | -
Butanol transport via diffusion (extracellular to periplasm) | Butanol [extracellular space] <=> Butanol [periplasm] | several | - | SJA_RS13795 or WP_041386466.1 | -
Benzyl alcohol transport via diffusion (extraorganism to periplasm) | Benzyl alcohol [periplasm] <=> Benzyl alcohol [extracellular space] | several | - | SJA_RS13795 or WP_041386466.1 | -
Benzoate transport via diffusion (extracellular to periplasm) | Benzoate [extracellular space] <=> Benzoate [periplasm] | several | - | SJA_RS13795 or WP_041386466.1 | -
Catechol transport via diffusion  extracellular to periplasm | Catechol [extracellular space] <=> Catechol [periplasm] | several | - | - | -
Fatty acid (dodecanoate) transport via facilitated irreversible diffusion (extracellular to periplasm) | Dodecanoate (n-C12:0) [extracellular space] => Dodecanoate (n-C12:0) [periplasm] | several | - | SJA_RS16635 | -
Fe-enterobactin transport via ton system (extracellular) | Fe-enterobactin [extracellular space] + H+ [periplasm] => H+ [cytosol] + Fe-enterobactin [periplasm] | several | - | (SJA_RS01410 and tolQ and tolR and SJA_RS18360) or (SJA_RS01410 and tolQ and tolR and SJA_RS19135) | -
Ferulate transport via diffusion  extracellular to periplasm | Ferulate [extracellular space] <=> Ferulate [periplasm] | several | - | - | -
Guanine transport via diffusion (extracellular to periplasm) | Guanine [extracellular space] <=> Guanine [periplasm] | several | - | SJA_RS13795 or WP_041386466.1 | -
Hexadecanoate transport via facilitated irreversible diffusion (extracellular to periplasm) | Hexadecanoate (n-C16:0) [extracellular space] => Hexadecanoate (n-C16:0) [periplasm] | several | - | SJA_RS16635 | -
Hexadecenoate transport via facilitated irreversible diffusion (extracellular to periplasm) | Hexadecenoate (n-C16:1) [extracellular space] => Hexadecenoate (n-C16:1) [periplasm] | several | - | SJA_RS16635 | -
4-hydroxyphenylacetate transport via diffusion (extracellular to periplasm) | 4-Hydroxyphenylacetate [extracellular space] <=> 4-Hydroxyphenylacetate [periplasm] | several | - | SJA_RS02815 | -
Isobutyrate transport via diffusion (extracellular to periplasm) | Isobutyrate [extracellular space] <=> Isobutyrate [periplasm] | several | - | SJA_RS13795 or WP_041386466.1 | -
Octadecanoate transport via facilitated irreversible diffusion (extracellular to periplasm) | Octadecanoate (n-C18:0) [extracellular space] => Octadecanoate (n-C18:0) [periplasm] | several | - | SJA_RS16635 | -
Octadecenoate (n-C18:1) transport via facilitated irreversible diffusion (extracellular to periplasm) | Octadecenoate (n-C18:1) [extracellular space] => Octadecenoate (n-C18:1) [periplasm] | several | - | SJA_RS16635 | -
Oxalate:Formate antiporter (extracellular to periplasm) | Oxalate [extracellular space] <=> Oxalate [periplasm] | several | - | SJA_RS13795 or WP_041386466.1 | -
P Xylt1 | P-methyltoluene [extracellular space] <=> P-methyltoluene [periplasm] | several | - | - | -
Salmochelin S4 Fe III transport via ton system extracellular | H+ [periplasm] + Salmochelin-S4-Fe-III [extracellular space] => H+ [cytosol] + Salmochelin-S4-Fe-III [periplasm] | several | - | (WP_013038782.1 and SJA_RS01410 and tolQ and tolR) or (SJA_RS01410 and WP_013040604.1 and tolQ and tolR) or (SJA_RS01410 and tolQ and tolR and SJA_RS18360) or (SJA_RS01410 and tolQ and tolR and SJA_RS19135) or (SJA_RS01410 and tolQ and tolR and SJA_RS19375) | -
Toluene  outer membrane porin transport | Toluene [extracellular space] <=> Toluene [periplasm] | several | - | SJA_RS13795 or WP_041386466.1 | -
Tetradecanoate transport via facilitated irreversible diffusion (extracellular to periplasm) | Tetradecanoate (n-C14:0) [extracellular space] => Tetradecanoate (n-C14:0) [periplasm] | several | - | SJA_RS16635 | -
Tetradecenoate transport via facilitated irreversible diffusion (extracellular to periplasm) | Tetradecenoate (n-C14:1) [extracellular space] => Tetradecenoate (n-C14:1) [periplasm] | several | - | SJA_RS16635 | -
Vanillin transport via diffusion  extracellular to periplasm | Vanillin [extracellular space] <=> Vanillin [periplasm] | several | - | - | -
Vanillate transport via diffusion  extracellular to periplasm | Vanillate [extracellular space] <=> Vanillate [periplasm] | several | - | - | -
Novobiocin transport via diffusion (extracellular to periplasm) | Novobiocin [extracellular space] <=> Novobiocin [periplasm] | several | - | none (spontaneous) | -
Novobiocin transport via TolC system | H+ [periplasm] + Novobiocin [periplasm] => H+ [cytosol] + Novobiocin [extracellular space] | several | - | (SJA_RS09660 and SJA_RS09665 and SJA_RS11910) or (SJA_RS09660 and SJA_RS11910 and SJA_RS18290) | -
Rifampin transport via diffusion (extracellular to periplasm) | Rifampin [extracellular space] <=> Rifampin [periplasm] | several | - | none (spontaneous) | -
Rifampin transport via TolC system | H+ [periplasm] + Rifampin [periplasm] => H+ [cytosol] + Rifampin [extracellular space] | several | - | (SJA_RS09660 and SJA_RS09665 and SJA_RS11910) or (SJA_RS09660 and SJA_RS11910 and SJA_RS18290) | -

Genes: SJA_RS13795, WP_041386466.1, SJA_RS16635, SJA_RS01410, tolQ, tolR, SJA_RS18360, SJA_RS19135, SJA_RS02815, SJA_RS09660, SJA_RS09665, SJA_RS11910, SJA_RS18290, WP_013038782.1, WP_013040604.1, SJA_RS19375

Subsystem: Transport, Outer Membrane